# Teichoic acid biosynthesis - Brucella microti
KEGG pathway bmr00552
Organism: Brucella microti (Prokaryotes > Bacteria > Alphaproteobacteria > Brucella)
Genes are placed on KEGG's reference pathway by orthology. The organism may not use every step.
Class: Metabolism > Glycan biosynthesis and metabolism

[Reactions]
di-trans,poly-cis-Undecaprenyl diphosphate => di-trans,poly-cis-Undecaprenyl phosphate. di-trans,poly-cis-Undecaprenyl diphosphate + H2O <=> di-trans,poly-cis-Undecaprenyl phosphate + Orthophosphate (R05627, EC 3.6.1.27). Catalysed by undecaprenyl-diphosphatase: uppP (BMI_II1036).
UDP-N-acetyl-D-glucosamine + di-trans,poly-cis-Undecaprenyl phosphate => N-Acetyl-alpha-D-glucosaminyl-diphospho-ditrans,octacis-undecaprenol. UDP-N-acetyl-D-glucosamine + di-trans,poly-cis-Undecaprenyl phosphate <=> N-Acetyl-alpha-D-glucosaminyl-diphospho-ditrans,octacis-undecaprenol + UMP (R12859, EC 2.7.8.33). Catalysed by UDP-GlcNAc:undecaprenyl-phosphate/decaprenyl-phosphate GlcNAc-1-phosphate transferase: rfe (BMI_II425).
